Organism: Ricinus communis
Source: PlantRegMap
Method: promoter motif matches that lie in conserved elements or pass the FunTFBS conservation filter

Targets with a functional binding site (FunTFBS) (24):
27383.t000002, 27504.t000007, 27561.t000006, 28657.t000009, 29637.t000033, 29652.t000002, 29739.t000050, 29807.t000022, 29808.t000005, 29827.t000014, 29827.t000127, 29852.t000007, 29883.t000029, 29933.t000033, 29982.t000007, 29983.t000211, 30055.t000077, 30078.t000051, 30098.t000019, 30125.t000002, 30148.t000078, 30174.t000515, 30185.t000019, 30204.t000067

Targets with a motif in a conserved element (94):
29739.t000090, 30209.t000028, 29739.t000199, 29628.t000015, 39482.t000005, 30156.t000054, 30170.t000165, 28180.t000013, 28670.t000002, 29923.t000011, 30190.t000414, 59505.t000001, 29739.t000110, 29628.t000014, 29827.t000028, 29930.t000005, 27482.t000005, 27613.t000026, 30015.t000008, 29706.t000060, 29680.t000065, 29676.t000046, 29938.t000014, 29801.t000086, 29889.t000115,
30156.t000008, 29405.t000009, 30026.t000007, 29808.t000015, 29939.t000017, 29917.t000076, 30128.t000449, 30221.t000022, 30186.t000005, 30068.t000068, 29929.t000063, 30099.t000086, 28563.t000001, 30170.t000426, 30174.t000050, 30147.t000660, 30131.t000244, 28657.t000006, 27647.t000005, 29904.t000055, 29729.t000065, 29693.t000021, 27934.t000005, 29788.t000019, 30131.t000001,
29737.t000020, 29991.t000039, 30190.t000344, 30147.t000141, 29841.t000180, 29333.t000016, 30170.t000651, 29668.t000018, 30131.t000011, 27451.t000002, 27394.t000008, 27451.t000003, 30152.t000046, 30192.t000017, 30174.t000466, 28134.t000007, 30174.t000137, 30221.t000021, 30003.t000016, 29866.t000017, 30138.t000055, 30170.t000317, 29864.t000073, 29736.t000010, 29598.t000022,
29981.t000024, 29841.t000004, 29852.t000012, 29676.t000039, 29680.t000069, 29742.t000046, 29904.t000151, 30198.t000040, 29881.t000009, 29822.t000152, 29909.t000002, 27504.t000016, 29929.t000264, 29822.t000093, 29982.t000004, 29801.t000105, 29661.t000023, 28962.t000015, 29923.t000004

Regulon: 29782.t000006 targets
